Organism: Candidatus Liberibacter solanacearum. Proteins placed by automatic annotation (unreviewed entries).

Sub-pathway: N(2)-acetyl-L-ornithine from L-glutamate
Step 1 of 4: amino-acid N-acetyltransferase (EC 2.3.1.1); glutamate N-acetyltransferase (EC 2.3.1.35). Genes: argJ (DJ66_1129, A0A0F4VLV6)
  L-glutamate + acetyl-CoA = N-acetyl-L-glutamate + CoA + H(+) [RHEA:24292]
  N(2)-acetyl-L-ornithine + L-glutamate = N-acetyl-L-glutamate + L-ornithine [RHEA:15349]
Step 2 of 4: acetylglutamate kinase (EC 2.7.2.8). Genes: argB (DJ66_0921, A0A094Z0P0)
  N-acetyl-L-glutamate + ATP = N-acetyl-L-glutamyl 5-phosphate + ADP [RHEA:14629]
Step 3 of 4: N-acetyl-gamma-glutamyl-phosphate reductase (EC 1.2.1.38). Genes: argC (DJ66_0611, A0A0F4VK49)
  N-acetyl-L-glutamate 5-semialdehyde + phosphate + NADP(+) = N-acetyl-L-glutamyl 5-phosphate + NADPH + H(+) [RHEA:21588]
Step 4 of 4: acetylornithine transaminase (EC 2.6.1.11). Genes: argD (DJ66_0989, A0A094Z3D4)
  N(2)-acetyl-L-ornithine + 2-oxoglutarate = N-acetyl-L-glutamate 5-semialdehyde + L-glutamate [RHEA:18049]

Sub-pathway: carbamoyl phosphate from bicarbonate
Step 1 of 1: carbamoyl-phosphate synthase (glutamine-hydrolyzing) (EC 6.3.5.5). Genes: carA (DJ66_1004, A0A095BF80)
  hydrogencarbonate + L-glutamine + 2 ATP + H2O = carbamoyl phosphate + L-glutamate + 2 ADP + phosphate + 2 H(+) [RHEA:18633]
  L-glutamine + H2O = L-glutamate + NH4(+) [RHEA:15889]
Step 1 of 1: carbamoyl-phosphate synthase (glutamine-hydrolyzing) (EC 6.3.5.5); carbamoyl-phosphate synthase (ammonia) (EC 6.3.4.16). Genes: carB (DJ66_0981, A0A0F4VNJ9)
  hydrogencarbonate + L-glutamine + 2 ATP + H2O = carbamoyl phosphate + L-glutamate + 2 ADP + phosphate + 2 H(+) [RHEA:18633]
  hydrogencarbonate + NH4(+) + 2 ATP = carbamoyl phosphate + 2 ADP + phosphate + 2 H(+) [RHEA:18029]

Sub-pathway: L-arginine from L-ornithine and carbamoyl phosphate
Step 2 of 3: argininosuccinate synthase (EC 6.3.4.5). Genes: argG (DJ66_0546, A0A094YZC0)
  L-citrulline + L-aspartate + ATP = 2-(N(omega)-L-arginino)succinate + AMP + diphosphate + H(+) [RHEA:10932]
Step 3 of 3: argininosuccinate lyase (EC 4.3.2.1). Genes: argH (DJ66_0742, A0A094Z2Y5)
  2-(N(omega)-L-arginino)succinate = fumarate + L-arginine [RHEA:24020]

Pathway: L-arginine biosynthesis (amino-acid biosynthesis) in Candidatus Liberibacter solanacearum.
